AGORA2 Bacteroides thetaiotaomicron ERR1022459: Unassigned
Organism: Bacteroides thetaiotaomicron ERR1022459
4 reactions and 8 genes.

reaction | equation | compartment | EC | gene rule | PMID
OAADC: Oxaloacetate Decarboxylase | proton + Oxaloacetate -> Carbon dioxide + Pyruvate | cytosol | 1.1.1.38, 1.1.1.40, 4.1.1.-, 4.1.1.3 | ERR1022459.contigs.RAST.CDS.242 or (ERR1022459.contigs.RAST.CDS.4396 or ERR1022459.contigs.RAST.CDS.243) or (ERR1022459.contigs.RAST.CDS.244 or ERR1022459.contigs.RAST.CDS.2946 or ERR1022459.contigs.RAST.CDS.251) | -
r0339: ATP:(R)-Glycerate 3-Phosphotransferase Ec:2.7.1.31 | ATP + D-glycerate -> 3-Phospho-D-glycerate + ADP + proton | cytosol | 2.7.1.31 | ERR1022459.contigs.RAST.CDS.1554 | -
r0422: Isocitrate:NADP+ Oxidoreductase (Decarboxylating) Ec:1.1.1.42 | Isocitrate + Nicotinamide adenine dinucleotide phosphate <-> oxalatosuccinate(3-) + proton + Nicotinamide adenine dinucleotide phosphate - reduced | cytosol | 1.1.1.42 | ERR1022459.contigs.RAST.CDS.1182 | -
r0082: Oxalosuccinate:NADP+ Oxidoreductase (Decarboxylating) Ec:1.1.1.42 | oxalatosuccinate(3-) + proton -> 2-Oxoglutarate + Carbon dioxide | cytosol | 1.1.1.42 | ERR1022459.contigs.RAST.CDS.1182 | -